Corynebacterium-Pseudopelargi (paromita98/RECONSTRUCTION-OF-GENOME-SCALE-METABOLIC-MODEL): NAD salvage pathway II (PNC IV cycle)
Organism: Corynebacterium pseudopelargi
5 reactions and 2 genes.

1. NAD+ phosphohydrolase, EC 3.6.1.23, 3.6.1.9, 3.6.1.19
   H2O + NAD -> 2 H+ + AMP + Nicotinamide ribonucleotide  (cytosol)
   KEGG R00103; MetaNetX MNXR101861

2. ATP:nicotinamide-nucleotide adenylyltransferase, EC 2.7.7.18
   ATP + Nicotinamide ribonucleotide <-> PPi + NAD  (cytosol)
   Genes: NZ_CP033898_1_573096_573707
   KEGG R00137; MetaNetX MNXR95841

3. deamido-NAD+:ammonia ligase (AMP-forming), EC 6.3.1.5
   NH3 + ATP + Deamido-NAD -> PPi + 2 H+ + NAD + AMP  (cytosol)
   Genes: NZ_CP033898_1_479416_478607
   KEGG R00189; MetaNetX MNXR101897

4. Deamino-NAD+ nucleotidohydrolase, EC 3.6.1.23, 3.6.1.9, 3.6.1.19
   H2O + Deamido-NAD -> 2 H+ + AMP + Nicotinate ribonucleotide  (cytosol)
   KEGG R03004; MetaNetX MNXR97624

5. ATP:nicotinamide-nucleotide adenylyltransferase, EC 2.7.7.18
   ATP + Nicotinate ribonucleotide <-> PPi + Deamido-NAD  (cytosol)
   Genes: NZ_CP033898_1_573096_573707
   KEGG R03005; MetaNetX MNXR101978

Genes: NZ_CP033898_1_573096_573707, NZ_CP033898_1_479416_478607